# RNA biosynthesis > organelle machinery > RNA polymerase activities > plastid-encoded RNA polymerase (PEP) complex > regulatory co-factor components > component TAC17

Organism: Solanum lycopersicum
Source: MapMan bin assignment (MapMan store resource 539)

Genes assigned to this bin (2):
- LOC101260218 (uncharacterized LOC101260218)
- Solyc08g076020

Identifier: 15.6.1.2.3.6
Parent bin: RNA biosynthesis > organelle machinery > RNA polymerase activities > plastid-encoded RNA polymerase (PEP) complex > regulatory co-factor components
